Organism: Leptospira brenneri. Proteins placed by automatic annotation (unreviewed entries).

Member: glutathione gamma-glutamate hydrolase (EC 3.4.19.13); gamma-glutamyltransferase (EC 2.3.2.2). Genes: ggt (EHQ30_17045, A0A5F1Z421)
  an S-substituted glutathione + H2O = an S-substituted L-cysteinylglycine + L-glutamate [RHEA:59468]
  an N-terminal (5-L-glutamyl)-[peptide] + an alpha-amino acid = 5-L-glutamyl amino acid + an N-terminal L-alpha-aminoacyl-[peptide] [RHEA:23904]
  glutathione + H2O = L-cysteinylglycine + L-glutamate [RHEA:28807]

Pathway: glutathione metabolism (sulfur metabolism) in Leptospira brenneri.
